Organism: Rattus norvegicus

Inferred computationally, by protein orthology, from the curated human pathway; names of forms and residue numbers follow that pathway's proteins.

Steps in order:

(1) Recruitment of LIG3:XRCC1 complex to the site of repair by POLB
Equation: POLB:SSB-gap-dsDNA + LIG3:XRCC1 => LIG3:XRCC1:POLB:SSB-gap-dsDNA
Takes place in: nucleoplasm
Where:
  POLB:SSB-gap-dsDNA = complex of POLB, Ghost homologue of SSB-gap-dsDNA
  LIG3:XRCC1 = complex of XRCC1, LIG3
  LIG3:XRCC1:POLB:SSB-gap-dsDNA = complex of POLB:SSB-gap-dsDNA, LIG3:XRCC1
References, PMID: 8978692, 17118717
Follows, from another pathway: Excision of the abasic sugar phosphate (5'dRP) residue at the single strand break
Leads to: step 2

(2) Resynthesis of excised residue by POLB
Equation: LIG3:XRCC1:POLB:SSB-gap-dsDNA + dNTP => PPi + LIG3:XRCC1:POLB:SSB-dsDNA
Takes place in: nucleoplasm
Enzyme or catalyst: LIG3:XRCC1:POLB:SSB-gap-dsDNA, DNA-directed DNA polymerase activity (active unit: POLB) (EC 2.7.7.7)
Where:
  dNTP = 2'-deoxyribonucleoside triphosphate
  LIG3:XRCC1:POLB:SSB-dsDNA = complex of POLB, Ghost homologue of SSB-dsDNA, LIG3:XRCC1
References, PMID: 8978692
Leads to: step 3

(3) LIG3-mediated DNA ligation via the single-nucleotide replacement pathway
Equation: LIG3:XRCC1:POLB:SSB-dsDNA => LIG3:XRCC1:POLB:dsDNA
Takes place in: nucleoplasm
Enzyme or catalyst: LIG3:XRCC1:POLB:SSB-dsDNA, DNA ligase activity (active unit: LIG3) (EC 6.5.1)
Where:
  LIG3:XRCC1:POLB:dsDNA = complex of POLB, Ghost homologue of dsDNA, LIG3:XRCC1
References, PMID: 8978692

Participating genes (sub-pathways included) (4): Apex1, Lig3, Polb, Xrcc1

These steps make up the pathway: Resolution of AP sites via the single-nucleotide replacement pathway
Reactome R-RNO-110381; GO: base-excision repair, gap-filling (GO:0006287)

Parent pathway: Resolution of Abasic Sites (AP sites)
Contains the pathways:
- Abasic sugar-phosphate removal via the single-nucleotide replacement pathway

References, PMID: 10583946